Hypericibacter-adhaerens (paromita98/RECONSTRUCTION-OF-GENOME-SCALE-METABOLIC-MODEL): ATP biosynthesis
Organism: Hypericibacter adhaerens
3 reactions and 16 genes.

- H2O + ATP → Phosphate + H+ + ADP in the cytosol. ATP phosphohydrolase (protein-secreting) (EC 7.1.2.2, 3.6.3.14), encoded by NZ_CP042582_1_5217949_5216423 or NZ_CP042582_1_1174458_1175528 or NZ_CP042582_1_1185364_1184279 or NZ_CP042582_1_1493488_1494483 or NZ_CP042582_1_2163517_2164590 or NZ_CP042582_1_2177406_2176384 or NZ_CP042582_1_2292031_2292870 or NZ_CP042582_1_2459916_2458855 or NZ_CP042582_1_2898009_2897002 or NZ_CP042582_1_3239736_3238672 or NZ_CP042582_1_3393399_3392464 or NZ_CP042582_1_3405335_3406087 or NZ_CP042582_1_4635718_4634663 or NZ_CP042582_1_4856798_4857874 or NZ_CP042582_1_5208186_5207281 or NZ_CP042582_1_5802232_5801198.
- Phosphate [cytosol] + ADP [cytosol] + 4 H+ [extracellular space] → H2O [cytosol] + 3 H+ [cytosol] + ATP [cytosol]. F(1)-ATPase (EC 7.1.2.2, 3.6.3.14), encoded by NZ_CP042582_1_5217949_5216423.
- H2O [cytosol] + 2 H+ [cytosol] + ATP [cytosol] → Phosphate [cytosol] + ADP [cytosol] + 3 H+ [extracellular space]. ATP synthase (three protons for one ATP) (EC 7.1.2.2, 3.6.3.14), encoded by NZ_CP042582_1_5217949_5216423.

Genes: NZ_CP042582_1_5217949_5216423, NZ_CP042582_1_1174458_1175528, NZ_CP042582_1_1185364_1184279, NZ_CP042582_1_1493488_1494483, NZ_CP042582_1_2163517_2164590, NZ_CP042582_1_2177406_2176384, NZ_CP042582_1_2292031_2292870, NZ_CP042582_1_2459916_2458855, NZ_CP042582_1_2898009_2897002, NZ_CP042582_1_3239736_3238672, NZ_CP042582_1_3393399_3392464, NZ_CP042582_1_3405335_3406087, NZ_CP042582_1_4635718_4634663, NZ_CP042582_1_4856798_4857874, NZ_CP042582_1_5208186_5207281, NZ_CP042582_1_5802232_5801198